Organism: Rattus norvegicus (translated from human by orthology)
Evidence: text mining, prediction, high-throughput screens or automatic expansion of pathway diagrams; not curated as such by hand

Text-mined or predicted regulation:
Phosphorylation at Tyr594 by Egfr [BEL-Large-Corpus; PMID 15951569]

Target: XP+341119
Identifier: XP_341119